MapMan bin: RNA processing > pre-mRNA splicing > U2-type-intron-specific major spliceosome > U2 small nuclear ribonucleoprotein particle (snRNP) > U2AF pre-RNA splicing auxiliary factor heterodimer
Species: Micromonas commoda
Database: MapMan bin assignment (PLAZA 5.0)
Identifier: 16.2.1.2.11
Parent bin: RNA processing > pre-mRNA splicing > U2-type-intron-specific major spliceosome > U2 small nuclear ribonucleoprotein particle (snRNP)
Child terms with annotated genes: RNA processing > pre-mRNA splicing > U2-type-intron-specific major spliceosome > U2 small nuclear ribonucleoprotein particle (snRNP) > U2AF pre-RNA splicing auxiliary factor heterodimer > small subunit U2AF1/U2AF35 (1); RNA processing > pre-mRNA splicing > U2-type-intron-specific major spliceosome > U2 small nuclear ribonucleoprotein particle (snRNP) > U2AF pre-RNA splicing auxiliary factor heterodimer > large subunit U2AF2/U2AF65 (2)

RNA processing > pre-mRNA splicing > U2-type-intron-specific major spliceosome > U2 small nuclear ribonucleoprotein particle (snRNP) > U2AF pre-RNA splicing auxiliary factor heterodimer > small subunit U2AF1/U2AF35 (1):
MCO08G156

RNA processing > pre-mRNA splicing > U2-type-intron-specific major spliceosome > U2 small nuclear ribonucleoprotein particle (snRNP) > U2AF pre-RNA splicing auxiliary factor heterodimer > large subunit U2AF2/U2AF65 (2):
MCO06G064, MCO09G845
